MapMan bin: Solute transport > carrier-mediated transport > MFS superfamily > OCT family
Species: Musa acuminata
Database: MapMan bin assignment (PLAZA 5.0)
Identifier: 24.2.2.3
Parent bin: Solute transport > carrier-mediated transport > MFS superfamily
Child terms with annotated genes: Solute transport > carrier-mediated transport > MFS superfamily > OCT family > nicotinate transporter (NiaP) (1); Solute transport > carrier-mediated transport > MFS superfamily > OCT family > organic cation transporter (OCT) (3)

Solute transport > carrier-mediated transport > MFS superfamily > OCT family > nicotinate transporter (NiaP) (1):
Ma01_g01260

Solute transport > carrier-mediated transport > MFS superfamily > OCT family > organic cation transporter (OCT) (3):
Ma01_g03670, Ma04_g21850, Ma11_g24230
